Pathway: Novobiocin biosynthesis - Pseudomonas versuta
KEGG pathway ppsy00401
Organism: Pseudomonas versuta (Prokaryotes > Bacteria > other Gammaproteobacteria > Pseudomonas)
Derived from the reference map by orthology, which does not show that the pathway is active here.
Class: Metabolism > Biosynthesis of other secondary metabolites

## Reactions
- L-Tyrosine <=> 3-(4-Hydroxyphenyl)pyruvate. L-Tyrosine + 2-Oxoglutarate <=> 3-(4-Hydroxyphenyl)pyruvate + L-Glutamate (R00734, EC 2.6.1.1, 2.6.1.57, 2.6.1.9). Catalysed by aspartate aminotransferase: AOC04_12810; histidinol-phosphate aminotransferase: AOC04_04840, AOC04_16040; aromatic-amino-acid transaminase: AOC04_10480.
- Prephenate => 3-(4-Hydroxyphenyl)pyruvate. Prephenate + NAD+ <=> 3-(4-Hydroxyphenyl)pyruvate + CO2 + NADH + H+ (R01728, EC 1.3.1.12). Catalysed by cyclohexadieny/prephenate dehydrogenase / 3-phosphoshikimate 1-carboxyvinyltransferase: AOC04_04845.
